# Araip.6VX9H targets

Organism: Arachis ipaensis
Source: PlantRegMap
Method: promoter motif matches that lie in conserved elements or pass the FunTFBS conservation filter

Targets with a functional binding site (FunTFBS) (11):
Araip.2HD3N, Araip.7B62E, Araip.84L6B, Araip.8LI4K, Araip.BIZ4B, Araip.F0TL2, Araip.LUP74, Araip.Q2JJX, Araip.Z0JBJ, Araip.Z604R, Araip.ZDG59

Targets with a motif in a conserved element (66):
Araip.QE1HM, Araip.33JGW, Araip.LKL44, Araip.C1GGI, Araip.U02WH, Araip.VLF9V, Araip.504QE, Araip.BBT8F, Araip.ZS3D5, Araip.UXJ8R, Araip.WWK4F, Araip.9X99T, Araip.SMP1A, Araip.DDH8C, Araip.8AW0A, Araip.SM231, Araip.6K2ZY, Araip.S5HT1, Araip.M2HVA, Araip.QS5NG, Araip.TWG69, Araip.B0LEC, Araip.J3WHP, Araip.FGX0V, Araip.SQN3B,
Araip.5EZ9V, Araip.AZN8Q, Araip.GW53W, Araip.H6PQ4, Araip.UH4B0, Araip.43FZ8, Araip.T6DD9, Araip.SDL5P, Araip.75R05, Araip.257YB, Araip.3HN76, Araip.386YD, Araip.P5IJS, Araip.8GW84, Araip.S8FK3, Araip.F3J4Q, Araip.B1CJ2, Araip.V7D04, Araip.86MBH, Araip.Z8E25, Araip.LL92K, Araip.6CZ8C, Araip.74HMI, Araip.W7ACI, Araip.LP5BY,
Araip.V9EBZ, Araip.9WZ3H, Araip.SPI6Z, Araip.QYZ6U, Araip.IJC5B, Araip.CF4RY, Araip.D70R3, Araip.JS9E0, Araip.1R9HQ, Araip.7H128, Araip.FJ0ZG, Araip.L7IDG, Araip.R4MDA, Araip.S3PA3, Araip.UBH20, Araip.0BU95
